MapMan bin: Cellular respiration > oxidative phosphorylation > NADH dehydrogenase complex > non-core modules > beta subcomplex > component NDUFB2
Species: Acer truncatum
Database: MapMan bin assignment (PLAZA 5.0)
Identifier: 2.4.1.4.2.2
Parent bin: Cellular respiration > oxidative phosphorylation > NADH dehydrogenase complex > non-core modules > beta subcomplex

Genes assigned to this bin (1):
- Atru.chr13.161
